Pathway: Protein export - Rhinolophus ferrumequinum (greater horseshoe bat)
KEGG pathway rfq03060
Organism: Rhinolophus ferrumequinum (greater horseshoe bat) (Eukaryotes > Animals > Mammals > Chiroptera)
Projected from a reference pathway through KEGG orthologs, so not all of it need apply to this organism.
Class: Genetic Information Processing > Folding, sorting and degradation

The protein export is the active transport of proteins from the cytoplasm to the exterior of the cell, or to the periplasmic compartment in Gram-negative bacteria. The sec dependent pathway is the general protein export system that transports newly synthesized proteins into or across the cell membrane. The translocation channel is formed from a conserved trimeric membrane protein complex, called the Sec61/SecY complex. The twin-arginine translocation (Tat) pathway is another protein transport system that transports folded proteins in bacteria, archaea, and chloroplasts. Many Tat systems comprise three functionally different membrane proteins, TatA, TatB, and TatC, but TatA and TatE seem to have overlapping functions, with TatA having by far the more important role.

Genes:
GET3 (117037436): ATPase ASNA1 [K01551; EC 7.3.2.7, 7.3.-.-]
SRP14 (117023007): signal recognition particle subunit SRP14 [K03104]
SRP19 (117024775): signal recognition particle subunit SRP19 [K03105]
SRP54 (117023043): signal recognition particle 54 kDa protein [K03106; EC 3.6.5.4]
SRP68 (117013387): signal recognition particle subunit SRP68 [K03107]
SRP72 (117022386): signal recognition particle subunit SRP72 [K03108]
OXA1L (117024114): YidC/Oxa1 family membrane protein insertase [K03217]
SEC61G (117012073): protein transport protein SEC61 subunit gamma and related proteins [K07342]
117026258: protein transport protein SEC61 subunit gamma and related proteins [K07342]
SEC61B (117032214): protein transport protein SEC61 subunit beta [K09481]
HSPA5 (117032293): endoplasmic reticulum chaperone BiP [K09490; EC 5.6.1.10]
SEC63 (117019235): translocation protein SEC63 [K09540]
IMMP1L (117030125): mitochondrial inner membrane protease subunit 1 [K09647; EC 3.4.21.-]
IMMP2L (117012319): mitochondrial inner membrane protease subunit 2 [K09648; EC 3.4.21.-]
SEC61A1 (117011664): protein transport protein SEC61 subunit alpha [K10956]
SEC61A2 (117019197): protein transport protein SEC61 subunit alpha [K10956]
SEC62 (117036119): translocation protein SEC62 [K12275]
SPCS2 (117030532): signal peptidase complex subunit 2 [K12947; EC 3.4.-.-]
SPCS3 (117021365): signal peptidase complex subunit 3 [K12948; EC 3.4.-.-]
SEC11C (117011977): signal peptidase complex catalytic subunit SEC11C [K13280; EC 3.4.21.89]
SEC11A (117018862): signal peptidase complex catalytic subunit SEC11A isoform X1 [K13280; EC 3.4.21.89]
SRPRA (117017418): signal recognition particle receptor subunit alpha [K13431]
SGTA (117038228): small glutamine-rich tetratricopeptide repeat-containing protein alpha [K16365]
GET1 (117034887): tail-anchored protein insertion receptor [K22384]
GET4 (117016468): Golgi to ER traffic protein 4 homolog isoform X1 [K23387]
UBL4B (117015011): LOW QUALITY PROTEIN: ubiquitin-like protein 4B [K23388]
UBL4A (117023439): ubiquitin-like protein 4A [K23388]
BAG6 (117019652): large proline-rich protein BAG6 isoform X1 [K23390]
TMEM208 (117034801): SRP-independent targeting protein 2 [K27164]
